Pathway: Integrated stress response (ISR) signaling pathway - Stenotrophomonas aracearum
KEGG pathway sarc04156
Organism: Stenotrophomonas aracearum (Prokaryotes > Bacteria > other Gammaproteobacteria > Stenotrophomonas)
Genes are placed on KEGG's reference pathway by orthology. The organism may not use every step.
Only part of this genome's gene assignments is listed here.
Class: Cellular Processes > Cell growth and death

## Genes
* dnaK (PDM28_07815): molecular chaperone DnaK [K04043]
* groL (PDM28_09790): chaperonin GroEL [K04077; EC 5.6.1.7]
* groL (PDM28_17000): chaperonin GroEL [K04077; EC 5.6.1.7]
* PDM28_05955: ATP-binding protein [K04079]
